Membrane Lipid Metabolism in Weissella minor DSM 20014
Subsystem of EMBL GEMs Weissella minor DSM 20014, a genome-scale metabolic model of Weissella minor DSM 20014. It holds 32 reactions and 7 genes.
The model file names no subsystems; reactions are grouped by the subsystem or pathway that their identifiers have in BiGG, VMH, KEGG or MetaCyc, so a group may be only a fragment of its pathway.

reaction | equation | compartment | EC | gene rule | PMID
ACACT8r: Acetyl-CoA acyltransferase (hexadecanoyl-CoA), (r) | 3-Oxooctadecanoyl-CoA + CoA ⇌ Acetyl-CoA + Palmitoyl-CoA (n-C16:0CoA) | cytosol | - | WP_057787597.1 | -
ACACT1r: Acetyl-CoA C-acetyltransferase | 2 Acetyl-CoA ⇌ Acetoacetyl-CoA + CoA | cytosol | 2.3.1.9 | WP_057787597.1 | -
HACD1: 3-hydroxyacyl-CoA dehydrogenase (acetoacetyl-CoA) | Acetoacetyl-CoA + H+ + NADH ⇌ (S)-3-Hydroxybutanoyl-CoA + NAD+ | cytosol | 1.1.1.35 | WP_057788730.1 | -
HACD1i: 3-hydroxyacyl-CoA dehydrogenase (acetoacetyl-CoA) | (S)-3-Hydroxybutanoyl-CoA + NAD+ → Acetoacetyl-CoA + H+ + NADH | cytosol | 1.1.1.35 | WP_057788980.1 | -
ACACT2r: Acetyl-CoA C-acyltransferase (butanoyl-CoA) (r) | Acetyl-CoA + Butanoyl-CoA ⇌ 3-Oxohexanoyl-CoA + CoA | cytosol | 2.3.1.9 | WP_057787597.1 | -
HACD2: 3-hydroxyacyl-CoA dehydrogenase (3-oxohexanoyl-CoA) | 3-Oxohexanoyl-CoA + H+ + NADH ⇌ (S)-3-Hydroxyhexanoyl-CoA + NAD+ | cytosol | 1.1.1.35 | WP_057788730.1 | -
HACD2i: 3-hydroxyacyl-CoA dehydrogenase (3-oxohexanoyl-CoA) | (S)-3-Hydroxyhexanoyl-CoA + NAD+ → 3-Oxohexanoyl-CoA + H+ + NADH | cytosol | 1.1.1.35 | WP_057788980.1 | -
ACACT3r: Acetyl-CoA C-acyltransferase (hexanoyl-CoA) (r) | Acetyl-CoA + Hexanoyl-CoA (n-C6:0CoA) ⇌ 3-Oxooctanoyl-CoA + CoA | cytosol | 2.3.1.9 | WP_057787597.1 | -
HACD3: 3-hydroxyacyl-CoA dehydrogenase (3-oxooctanoyl-CoA) | 3-Oxooctanoyl-CoA + H+ + NADH ⇌ (S)-3-Hydroxyoctanoyl-CoA + NAD+ | cytosol | 1.1.1.35 | WP_057788730.1 | -
HACD3i: 3-hydroxyacyl-CoA dehydrogenase (3-oxooctanoyl-CoA) | (S)-3-Hydroxyoctanoyl-CoA + NAD+ → 3-Oxooctanoyl-CoA + H+ + NADH | cytosol | 1.1.1.35 | WP_057788980.1 | -
ACACT4r: Acetyl-CoA C-acyltransferase (octanoyl-CoA) (r) | Acetyl-CoA + Octanoyl-CoA (n-C8:0CoA) ⇌ 3-Oxodecanoyl-CoA + CoA | cytosol | 2.3.1.9 | WP_057787597.1 | -
HACD4: 3-hydroxyacyl-CoA dehydrogenase (3-oxodecanoyl-CoA) | 3-Oxodecanoyl-CoA + H+ + NADH ⇌ (S)-3-Hydroxydecanoyl-CoA + NAD+ | cytosol | 1.1.1.35 | WP_057788730.1 | -
HACD4i: 3-hydroxyacyl-CoA dehydrogenase (3-oxodecanoyl-CoA) | (S)-3-Hydroxydecanoyl-CoA + NAD+ → 3-Oxodecanoyl-CoA + H+ + NADH | cytosol | 1.1.1.35 | WP_057788980.1 | -
ACACT6r: Acetyl-CoA C-acyltransferase (dodecanoyl-CoA) (r) | Acetyl-CoA + Dodecanoyl-CoA (n-C12:0CoA) ⇌ 3-Oxotetradecanoyl-CoA + CoA | cytosol | 2.3.1.9 | WP_057787597.1 | -
HACD6: 3-hydroxyacyl-CoA dehydrogenase (3-oxotetradecanoyl-CoA) | 3-Oxotetradecanoyl-CoA + H+ + NADH ⇌ (S)-3-Hydroxytetradecanoyl-CoA + NAD+ | cytosol | 1.1.1.35 | WP_057788730.1 | -
HACD6i: 3-hydroxyacyl-CoA dehydrogenase (3-oxotetradecanoyl-CoA) | (S)-3-Hydroxytetradecanoyl-CoA + NAD+ → 3-Oxotetradecanoyl-CoA + H+ + NADH | cytosol | 1.1.1.35 | WP_057788980.1 | -
ACACT7r: Acetyl-CoA C-acyltransferase (tetradecanoyl-CoA) (r) | Acetyl-CoA + Tetradecanoyl-CoA (n-C14:0CoA) ⇌ 3-Oxohexadecanoyl-CoA + CoA | cytosol | 2.3.1.9 | WP_057787597.1 | -
HACD7: 3-hydroxyacyl-CoA dehydrogenase (3-oxohexadecanoyl-CoA) | 3-Oxohexadecanoyl-CoA + H+ + NADH ⇌ (S)-3-Hydroxyhexadecanoyl-CoA + NAD+ | cytosol | 1.1.1.35 | WP_057788730.1 | -
HACD7i: 3-hydroxyacyl-CoA dehydrogenase (3-oxohexadecanoyl-CoA) | (S)-3-Hydroxyhexadecanoyl-CoA + NAD+ → 3-Oxohexadecanoyl-CoA + H+ + NADH | cytosol | 1.1.1.35 | WP_057788980.1 | -
ACCOAC: Acetyl-CoA carboxylase | Acetyl-CoA + ATP + Bicarbonate → ADP + H+ + Malonyl-CoA + Phosphate | cytosol | 6.4.1.2 | - | -
MCOATA: Malonyl-CoA-ACP transacylase | Acyl carrier protein + Malonyl-CoA ⇌ CoA + Malonyl-[acyl-carrier protein] | cytosol | 2.3.1.86 | WP_057788567.1 or (WP_057788513.1 and WP_057788567.1) | -
KAS14: Beta-ketoacyl-ACP synthase | Acetyl-ACP + H+ + Malonyl-[acyl-carrier protein] → Acyl carrier protein + Acetoacetyl-ACP + CO2 | cytosol | 2.3.1.86 | WP_057788561.1 or WP_057788571.1 | -
ACOATA: Acetyl-CoA ACP transacylase | Acyl carrier protein + Acetyl-CoA ⇌ Acetyl-ACP + CoA | cytosol | 2.3.1.86 | WP_057788561.1 or WP_057788571.1 or (WP_057788513.1 and WP_057788561.1) | -
KAS15: Beta-ketoacyl-ACP synthase (2) | Acetyl-CoA + H+ + Malonyl-[acyl-carrier protein] → Acetoacetyl-ACP + CO2 + CoA | cytosol | 2.3.1.180 | WP_057788561.1 or WP_057788571.1 | -
MACPD: Malonyl-ACP decarboxylase | H+ + Malonyl-[acyl-carrier protein] → Acetyl-ACP + CO2 | cytosol | 4.1.1.87 | WP_057788561.1 or WP_057788571.1 | -
ACOAD8f: Acyl-CoA dehydrogenase (octadecanoyl-CoA) | FAD + Stearoyl-CoA (n-C18:0CoA) ⇌ FADH2 + Trans-Octadec-2-enoyl-CoA | cytosol | - | - | -
CTECOAI8: 3-cis-2-trans-enoyl-CoA isomerase | Octadecenoyl-CoA (n-C18:1CoA) ⇌ Trans-Octadec-2-enoyl-CoA | cytosol | 5.3.3.8 | - | -
HACD8: 3-hydroxyacyl-CoA dehydrogenase (3-oxooctadecanoyl-CoA), peroxisomal | 3-Oxooctadecanoyl-CoA + H+ + NADH ⇌ (S)-3-Hydroxyoctadecanoyl-CoA + NAD+ | cytosol | 1.1.1.35 | WP_057788730.1 | -
ACACT5r: Acetyl-CoA C-acyltransferase (decanoyl-CoA) (r) | 3-Oxododecanoyl-CoA + CoA → Acetyl-CoA + Decanoyl-CoA (n-C10:0CoA) | cytosol | 2.3.1.9 | WP_057787597.1 | -
ACOAD4f: Acyl-CoA dehydrogenase (decanoyl-CoA) | Decanoyl-CoA (n-C10:0CoA) + FAD ⇌ Trans-Dec-2-enoyl-CoA + FADH2 | cytosol | 1.3.99.3 | - | -
HACD5: 3-hydroxyacyl-CoA dehydrogenase (3-oxododecanoyl-CoA) | 3-Oxododecanoyl-CoA + H+ + NADH ⇌ (S)-3-Hydroxydodecanoyl-CoA + NAD+ | cytosol | 1.1.1.35 | WP_057788730.1 | -
HACD5i: 3-hydroxyacyl-CoA dehydrogenase (3-oxododecanoyl-CoA) | (S)-3-Hydroxydodecanoyl-CoA + NAD+ → 3-Oxododecanoyl-CoA + H+ + NADH | cytosol | 1.1.1.35 | WP_057788980.1 | -